Organism: Rhodanobacter glycinis. Proteins placed by automatic annotation (unreviewed entries).

Member: UDP-N-acetylglucosamine diphosphorylase (EC 2.7.7.23); glucosamine-1-phosphate N-acetyltransferase (EC 2.3.1.157). Genes: glmU (SAMN05192579_104239, A0A1I4B3E1)
  N-acetyl-alpha-D-glucosamine 1-phosphate + UTP + H(+) = UDP-N-acetyl-alpha-D-glucosamine + diphosphate [RHEA:13509]
  alpha-D-glucosamine 1-phosphate + acetyl-CoA = N-acetyl-alpha-D-glucosamine 1-phosphate + CoA + H(+) [RHEA:13725]
Member: glucosamine-1-phosphate N-acetyltransferase (EC 2.3.1.157); UDP-N-acetylglucosamine diphosphorylase (EC 2.7.7.23). Genes: glmU (EAH88_13750, A0A502C0T5)
  alpha-D-glucosamine 1-phosphate + acetyl-CoA = N-acetyl-alpha-D-glucosamine 1-phosphate + CoA + H(+) [RHEA:13725]
  N-acetyl-alpha-D-glucosamine 1-phosphate + UTP + H(+) = UDP-N-acetyl-alpha-D-glucosamine + diphosphate [RHEA:13509]
Member: UDP-3-O-(3-hydroxymyristoyl)glucosamine N-acyltransferase (EC 2.3.1.191). Genes: lpxD (SAMN05192579_109110, A0A1I4DNU2), lpxD (EAH88_05240, A0A502FPF2)
  a UDP-3-O-[(3R)-3-hydroxyacyl]-alpha-D-glucosamine + a (3R)-hydroxyacyl-[ACP] = a UDP-2-N,3-O-bis[(3R)-3-hydroxyacyl]-alpha-D-glucosamine + holo-[ACP] + H(+) [RHEA:53836]
Member: lipid-A-disaccharide synthase (EC 2.4.1.182). Genes: lpxB (SAMN05192579_109113, A0A1I4DK60), lpxB (EAH88_05225, A0A502CCQ2)
  a lipid X + a UDP-2-N,3-O-bis[(3R)-3-hydroxyacyl]-alpha-D-glucosamine = a lipid A disaccharide + UDP + H(+) [RHEA:67828]

Pathway: LPS lipid A biosynthesis (bacterial outer membrane biogenesis) in Rhodanobacter glycinis.
